One subsystem of EMBL GEMs Marichromatium purpuratum 984, a genome-scale metabolic model of Marichromatium purpuratum 984: 22 reactions and 17 genes.
The model file names no subsystems; reactions are grouped by the subsystem or pathway that their identifiers have in BiGG, VMH, KEGG or MetaCyc, so a group may be only a fragment of its pathway.

reaction | equation | compartment | EC | gene rule | PMID
Acetoacetate transport via proton symport | Acetoacetate [extracellular space] + H+ [extracellular space] <-> Acetoacetate [cytosol] + H+ [cytosol] | several | - | - | -
Acetaldehyde reversible transport | Acetaldehyde [extracellular space] <-> Acetaldehyde [cytosol] | several | - | none (spontaneous) | -
Alanine-Sodium symporter | L-Alanine [extracellular space] + Sodium [extracellular space] -> L-Alanine [cytosol] + Sodium [cytosol] | several | - | WP_005222464.1 | -
Choline transport via proton symport | Choline [extracellular space] + H+ [extracellular space] <-> Choline [cytosol] + H+ [cytosol] | several | - | WP_005223050.1 | -
CO2 transporter via diffusion | CO2 [extracellular space] <-> CO2 [cytosol] | several | - | none (spontaneous) | -
Deoxyadenosine transport in via proton symport | Deoxyadenosine [extracellular space] + H+ [extracellular space] -> Deoxyadenosine [cytosol] + H+ [cytosol] | several | - | WP_005223830.1 | -
Deoxycytidine transport in via proton symport | Deoxycytidine [extracellular space] + H+ [extracellular space] -> Deoxycytidine [cytosol] + H+ [cytosol] | several | - | WP_005223830.1 | -
Deoxyuridine transport in via proton symport | Deoxyuridine [extracellular space] + H+ [extracellular space] -> Deoxyuridine [cytosol] + H+ [cytosol] | several | - | WP_005223830.1 | -
H2O transport via diffusion | H2O [extracellular space] <-> H2O [cytosol] | several | - | none (spontaneous) | -
H2St | Hydrogen sulfide [extracellular space] <-> Hydrogen sulfide [cytosol] | several | - | none (spontaneous) | -
Potassium reversible transport  via proton symport | H+ [extracellular space] + Potassium [extracellular space] -> H+ [cytosol] + Potassium [cytosol] | several | - | WP_005224076.1 or WP_025275099.1 | -
Sodium proton antiporter  HNA is 11 | Sodium [cytosol] + H+ [extracellular space] -> H+ [cytosol] + Sodium [extracellular space] | several | - | WP_005222182.1 or WP_005222183.1 or WP_005222184.1 or WP_005222185.1 or WP_005222186.1 or WP_005222187.1 | -
Ammonia reversible transport | Ammonium [extracellular space] <-> Ammonium [cytosol] | several | - | WP_005222676.1 (can also be spontaneous) | -
O2 transport  diffusion | O2 [extracellular space] <-> O2 [cytosol] | several | - | none (spontaneous) | -
Phosphate reversible transport via symport | H+ [extracellular space] + Phosphate [extracellular space] <-> H+ [cytosol] + Phosphate [cytosol] | several | - | WP_005222362.1 | -
L proline reversible transport via proton symport | H+ [extracellular space] + L-Proline [extracellular space] <-> H+ [cytosol] + L-Proline [cytosol] | several | - | WP_005221267.1 or WP_005223699.1 | -
Na+/Proline-L symporter | Sodium [extracellular space] + L-Proline [extracellular space] -> Sodium [cytosol] + L-Proline [cytosol] | several | - | WP_005223699.1 | -
Putrescine/ornithine antiporter | Ornithine [cytosol] + Putrescine [extracellular space] <-> Putrescine [cytosol] + Ornithine [extracellular space] | several | - | - | -
SO4t4 2 | 2 Sodium [extracellular space] + Sulfate [extracellular space] -> 2 Sodium [cytosol] + Sulfate [cytosol] | several | - | WP_005223594.1 | -
Spermidine transport out via proton antiport | Spermidine [cytosol] + H+ [extracellular space] -> H+ [cytosol] + Spermidine [extracellular space] | several | - | WP_005224726.1 | -
Uridine transport in via proton symport | H+ [extracellular space] + Uridine [extracellular space] -> H+ [cytosol] + Uridine [cytosol] | several | - | WP_005223830.1 | -
Xanthosine transport in via proton symport | H+ [extracellular space] + Xanthosine [extracellular space] <-> H+ [cytosol] + Xanthosine [cytosol] | several | - | - | -

Subsystem: Transport, extracellular